Pantothenate/CoA biosynthesis in Terribacillus goriensis MP602

Genome GCF_000725365.1 (Bacilli); 8 of 13 orthologous groups present.

- PanB, Ketopantoate hydroxymethyltransferase (COG0413; EC 2.1.2.11): GZ22_RS07955 (WP_038560860.1, 276 aa)
  (6R)-5,10-methylene-5,6,7,8-tetrahydrofolate + 3-methyl-2-oxobutanoate + H2O = 2-dehydropantoate + (6S)-5,6,7,8-tetrahydrofolate
- PanE, Ketopantoate reductase (COG1893; EC 1.1.1.169): GZ22_RS05295 (WP_051748062.1, 353 aa), GZ22_RS06055 (WP_038559921.1, 293 aa)
  (R)-pantoate + NADP(+) = 2-dehydropantoate + NADPH + H(+)
- PanD, Aspartate 1-decarboxylase (COG0853; EC 4.1.1.11): GZ22_RS07945 (WP_038560856.1, 128 aa)
  L-aspartate + H(+) = beta-alanine + CO2
- PanC, Pantothenate synthetase (pantoate--beta-alanine ligase, AMP-forming) (COG0414; EC 6.3.2.1): GZ22_RS07950 (WP_038560858.1, 289 aa)
  (R)-pantoate + beta-alanine + ATP = (R)-pantothenate + AMP + diphosphate + H(+)
- CoaA, Pantothenate kinase (COG1072; EC 2.7.1.33): GZ22_RS01160 (WP_038557896.1, 307 aa)
  (R)-pantothenate + ATP = (R)-4'-phosphopantothenate + ADP + H(+)
- CoaBC, Phosphopantothenoylcysteine synthetase (COG0452; EC 4.1.1.36;EC 6.3.2.5): GZ22_RS06320 (WP_038560055.1, 402 aa)
  N-[(R)-4-phosphopantothenoyl]-L-cysteine + H(+) = (R)-4'-phosphopantetheine + CO2; (R)-4'-phosphopantothenate + L-cysteine + CTP = N-[(R)-4-phosphopantothenoyl]-L-cysteine + CMP + diphosphate + H(+)
- CoaD, Phosphopantetheine adenylyltransferase (COG0669; EC 2.7.7.3): GZ22_RS06020 (WP_084160671.1, 158 aa)
  (R)-4'-phosphopantetheine + ATP + H(+) = 3'-dephospho-CoA + diphosphate
- CoaE, Dephospho-CoA kinase (COG0237; EC 2.7.1.24): GZ22_RS10365 (WP_038565882.1, 201 aa)
  3'-dephospho-CoA + ATP = ADP + CoA + H(+)
Not found in this genome: GadA (COG0076), aPPS (COG1701), PanK (COG5146), PoK (COG1829), CAB4 (COG1019)
